L-valine biosynthesis in Flavobacterium alkalisoli

Class: Amino-acid biosynthesis. Proteins placed by automatic annotation (unreviewed entries).

Sub-pathway: L-valine from pyruvate
Step 4 of 4: branched-chain-amino-acid transaminase (EC 2.6.1.42). Genes: FUA48_16430 (A0A5B9G0Y2)
  L-isoleucine + 2-oxoglutarate = (S)-3-methyl-2-oxopentanoate + L-glutamate [RHEA:24801]
  L-leucine + 2-oxoglutarate = 4-methyl-2-oxopentanoate + L-glutamate [RHEA:18321]
  L-valine + 2-oxoglutarate = 3-methyl-2-oxobutanoate + L-glutamate [RHEA:24813]
